Organism: Carpinus fangiana
Source: MapMan bin assignment (PLAZA 5.0)

Genes assigned to this bin (3):
- Cfa003732
- Cfa011399
- Cfa016159

MapMan bin: Multi-process regulation > circadian clock system > time-of-day-dependent expressed repressor (PRR)
Identifier: 27.1.4
Parent bin: Multi-process regulation > circadian clock system
